Organism: Manihot esculenta
Source: MapMan bin assignment (MapMan store resource 540)

Genes assigned to this bin (5):
LOC110605769 LOC110617032 LOC110617033 LOC110617034 LOC110617039

MapMan bin: Lipid metabolism > lipid droplet-associated activities > dehydrogenase (STEROLEOSIN/SLO/HSD)
Identifier: 5.8.4
Parent bin: Lipid metabolism > lipid droplet-associated activities
